NAD(+) biosynthesis in Snodgrassella alvi

Class: Cofactor biosynthesis. Proteins placed by automatic annotation (unreviewed entries).

Sub-pathway: iminoaspartate from L-aspartate (oxidase route)
Step 1 of 1: L-aspartate oxidase (EC 1.4.3.16). Genes: BHC54_08545 (A0A2N9X5W6)
  L-aspartate + O2 = iminosuccinate + H2O2 [RHEA:25876]

Sub-pathway: nicotinate D-ribonucleotide from nicotinate
Step 1 of 1: nicotinate phosphoribosyltransferase (EC 6.3.4.21). Genes: pncB (BHC54_05665, A0A2N9X709)
  5-phospho-alpha-D-ribose 1-diphosphate + nicotinate + ATP + H2O = nicotinate beta-D-ribonucleotide + ADP + phosphate + diphosphate [RHEA:36163]

Sub-pathway: quinolinate from L-kynurenine
Step 2 of 3: kynureninase (EC 3.7.1.3). Genes: kynU (BHC54_07425, A0A2N9X5B8)
  3-hydroxy-L-kynurenine + H2O = 3-hydroxyanthranilate + L-alanine + H(+) [RHEA:25143]
  L-kynurenine + H2O = anthranilate + L-alanine + H(+) [RHEA:16813]

Sub-pathway: quinolinate from iminoaspartate
Step 1 of 1: quinolinate synthase (EC 2.5.1.72). Genes: BHC54_08550 (A0A2N9X5W7)
  iminosuccinate + dihydroxyacetone phosphate = quinolinate + phosphate + 2 H2O + H(+) [RHEA:25888]

Sub-pathway: nicotinate D-ribonucleotide from quinolinate
Step 1 of 1: nicotinate-nucleotide diphosphorylase (carboxylating) (EC 2.4.2.19). Genes: BHC54_08560 (A0A2N9X5W9)
  nicotinate beta-D-ribonucleotide + CO2 + diphosphate = quinolinate + 5-phospho-alpha-D-ribose 1-diphosphate + 2 H(+) [RHEA:12733]

Sub-pathway: deamido-NAD(+) from nicotinate D-ribonucleotide
Step 1 of 1: nicotinate-nucleotide adenylyltransferase (EC 2.7.7.18). Genes: nadD (BHC54_01745, A0A2N9X9H3)
  nicotinate beta-D-ribonucleotide + ATP + H(+) = deamido-NAD(+) + diphosphate [RHEA:22860]

Sub-pathway: NAD(+) from deamido-NAD(+) (ammonia route)
Step 1 of 1: NAD(+) synthase (EC 6.3.1.5). Genes: BHC54_05935 (A0A2N9X754)
  deamido-NAD(+) + NH4(+) + ATP = AMP + diphosphate + NAD(+) + H(+) [RHEA:21188]
